Organism: Empedobacter falsenii. Proteins placed by automatic annotation (unreviewed entries).

Sub-pathway: 2-hydroxy-3-oxobutyl phosphate from D-ribulose 5-phosphate
Step 1 of 1: 3,4-dihydroxy-2-butanone-4-phosphate synthase (EC 4.1.99.12). Genes: ribB (FH779_11520, A0A7H9DTZ9), ribB (FH779_14415, A0A7H9DWZ0)
  D-ribulose 5-phosphate = (2S)-2-hydroxy-3-oxobutyl phosphate + formate + H(+) [RHEA:18457]

Sub-pathway: 5-amino-6-(D-ribitylamino)uracil from GTP
Step 2 of 4: diaminohydroxyphosphoribosylaminopyrimidine deaminase (EC 3.5.4.26); 5-amino-6-(5-phosphoribosylamino)uracil reductase (EC 1.1.1.193). Genes: ribD (FH779_06145, A0A7H9DRA6)
  2,5-diamino-6-hydroxy-4-(5-phosphoribosylamino)-pyrimidine + H2O + H(+) = 5-amino-6-(5-phospho-D-ribosylamino)uracil + NH4(+) [RHEA:21868]
  5-amino-6-(5-phospho-D-ribitylamino)uracil + NADP(+) = 5-amino-6-(5-phospho-D-ribosylamino)uracil + NADPH + H(+) [RHEA:17845]

Sub-pathway: riboflavin from 2-hydroxy-3-oxobutyl phosphate and 5-amino-6-(D-ribitylamino)uracil
Step 1 of 2: 6,7-dimethyl-8-ribityllumazine synthase (EC 2.5.1.78). Genes: ribH (FH779_01215, A0A7H9DPK3)
  (2S)-2-hydroxy-3-oxobutyl phosphate + 5-amino-6-(D-ribitylamino)uracil = 6,7-dimethyl-8-(1-D-ribityl)lumazine + phosphate + 2 H2O + H(+) [RHEA:26152]

Pathway: riboflavin biosynthesis (cofactor biosynthesis) in Empedobacter falsenii.
